Organism: Homo sapiens
Evidence: text mining, prediction, high-throughput screens or automatic expansion of pathway diagrams; not curated as such by hand

Text-mined or predicted regulation:
- Transcription factors without a cited paper, each regulates transcription of [this gene product]: CEBPA, CTCF, E2F1, ESR1, FOS, FOXA1, GATA3, TFAP2C [PAZAR, DoRothEA confidence D]; E2F5, SPIB, STAT1, ZNF589, ZNF644 [ReMap, DoRothEA confidence D]; TAL1 [ENCODE-proximal]

Target: FPR3
Identifier: P25089
Protein name: N-formyl peptide receptor 3